Clusters of the STRING functional association network
Organism: Moritella viscosa

Mixed, incl. Pentose phosphate pathway, and Amino sugar and nucleotide sugar metabolism: glmU, pgi, glpX, eno, nagK, epd, pgk, fbaA, rpiA, nagC, nagA, nagB, nagE, deoC, crr, ptsI, ptsH, MVIS_1376, fbp, zwf, pgl, murQ, MVIS_2163, chb, bglB, tpiA, pfkA, MVIS_2897, nagZ, fruA, fruK, fruB, fruR, idnK, gntR, MVIS_3168, glmS, MVIS_3355, MVIS_3356, MVIS_3379, MVIS_3382, MVIS_3383, hexR, tal, tktA, glmM, anmK, rbsK, deoB, deoA, deoC-2, ptsG, prs, rpe, gpmI
Pentose phosphate pathway, and Phosphotransferase system (PTS): pgi, glpX, eno, epd, pgk, fbaA, rpiA, deoC, crr, ptsI, ptsH, MVIS_1376, fbp, zwf, pgl, bglB, tpiA, pfkA, MVIS_2897, fruA, fruK, fruB, fruR, idnK, gntR, MVIS_3168, MVIS_3379, MVIS_3382, MVIS_3383, tal, tktA, rbsK, deoB, deoA, deoC-2, ptsG, prs, rpe, gpmI
Pentose phosphate pathway, and Glyceraldehyde 3-phosphate dehydrogenase, active site: pgi, glpX, eno, epd, pgk, fbaA, rpiA, MVIS_1376, fbp, zwf, pgl, tpiA, pfkA, MVIS_2897, idnK, MVIS_3168, MVIS_3379, MVIS_3382, tal, tktA, rbsK, prs, rpe, gpmI
Glycolysis, and Glyceraldehyde-3-phosphate dehydrogenase, type I: pgi, glpX, pgk, fbaA, fbp, tpiA, pfkA, MVIS_2897, MVIS_3379, MVIS_3382, tal
Glyceraldehyde-3-phosphate dehydrogenase, type I, and Glycolysis: pgk, fbaA, tpiA, MVIS_2897, MVIS_3382
Sugar-phosphatase activity, and Pentose shunt: pgi, glpX, fbp, pfkA, tal
Pentose-phosphate shunt, and erythrose-4-phosphate dehydrogenase activity: epd, rpiA, tktA, rbsK, prs, rpe
Phosphotransferase system (PTS): crr, ptsI, ptsH, fruA, fruK, fruB, fruR, ptsG
Amino sugar and nucleotide sugar metabolism, and ROK family: glmU, nagK, nagC, nagA, nagB, nagE, murQ, MVIS_2163, chb, nagZ, glmS, MVIS_3355, MVIS_3356, hexR, glmM, anmK
Hexosaminidase activity, and Dyslexia-associated protein KIAA0319-like: nagK, nagE, chb, nagZ, MVIS_3355, MVIS_3356
Mixed, incl. N-acetylglucosamine metabolic process, and ROK family: glmU, nagC, nagA, nagB, glmS, glmM
Mixed, incl. Periplasmic binding protein-like I, and Pentose metabolic process: MVIS_1553, MVIS_2098, MVIS_2099, MVIS_2425, MVIS_2448, rbsR, rbsB, rbsC, rbsA, rbsD
Periplasmic binding protein-like I, and Pentose metabolic process: rbsR, rbsB, rbsC, rbsA, rbsD
Ribosome: rpsP, rplU, rpmA, rpsO, rpsB, rplI, rpsR, rpsF, rpsI, rplM
Starch and sucrose metabolism, and Carbohydrate transmembrane transporter activity: MVIS_1399, MVIS_1716, MVIS_1717, glgC, malS, pgmA, MVIS_2387, MVIS_2406, glgB, glgP, glgC-2, glgA, MVIS_2664, MVIS_2665, MVIS_2666, glgB-2, malQ, malP, malT, malG, malF, malE, malK, lamB, MVIS_3207, MVIS_3381
Starch and sucrose metabolism, and Maltose transmembrane transporter activity: MVIS_1716, MVIS_1717, glgC, malS, pgmA, MVIS_2406, glgB, glgP, glgC-2, glgA, glgB-2, malQ, malP, malT, malG, malF, malE, malK, lamB, MVIS_3207, MVIS_3381
Starch and sucrose metabolism: MVIS_1716, MVIS_1717, glgC, malS, pgmA, MVIS_2406, glgB, glgP, glgC-2, glgA, glgB-2, malQ, malP, MVIS_3207
Glycoside hydrolase, family 13, N-terminal, and Carbohydrate phosphorylase: glgB, glgB-2, malQ, malP, MVIS_3207
Ribosome: rpsP, rpsO, rpsB, rpsI, rplM
Glycogen biosynthetic process, and Carbohydrate phosphorylase: glgC, pgmA, MVIS_2406, glgP, glgC-2, glgA
Maltose transmembrane transporter activity, and Sugar transport: malG, malF, malE, malK, lamB
Glycoside metabolic process, and D-isomer specific 2-hydroxyacid dehydrogenase, NAD-binding domain conserved site: MVIS_1399, MVIS_2387, MVIS_2664, MVIS_2665, MVIS_2666
Mixed, incl. DeoR-type HTH domain, and CoA-binding: MVIS_0090, MVIS_1037, MVIS_1038, MVIS_1039, MVIS_1040, MVIS_1041, MVIS_1911, MVIS_1913, MVIS_3122, glpR, MVIS_3972
DeoR-type HTH domain, and CoA-binding: MVIS_0090, MVIS_1039, MVIS_3122, glpR, MVIS_3972
Mostly uncharacterized, incl. Cytokinetic process, and ER-Phagosome pathway: cya, yihI, MVIS_0087, zapB, MVIS_0277, MVIS_0278, MVIS_0279, mutH, MVIS_0577, lptE, MVIS_0619, MVIS_0620, MVIS_0708, MVIS_0709, MVIS_0710, MVIS_0842, zipA, MVIS_1281, MVIS_1369, pspC, pspB, MVIS_1559, MVIS_1560, MVIS_1636, MVIS_1637, ndpA, MVIS_1918, cutC, proQ, MVIS_2143, zapC, fadR, MVIS_2565, MVIS_2566, cvpA, MVIS_3044, seqA, MVIS_3378, MVIS_3542, nlpI, syd, fkpA-2, slyX, rraB, MVIS_4078, cpdA, metJ, MVIS_4319, MVIS_4421, MVIS_4422
Mostly uncharacterized, incl. Cytokinetic process, and Ribbon-helix-helix: yihI, MVIS_0087, MVIS_0277, MVIS_0278, MVIS_0279, mutH, MVIS_0577, lptE, MVIS_0708, MVIS_0709, MVIS_0710, MVIS_0842, zipA, MVIS_1281, pspC, pspB, MVIS_1559, MVIS_1560, MVIS_1636, MVIS_1637, ndpA, MVIS_1918, proQ, MVIS_2143, zapC, fadR, MVIS_2565, MVIS_2566, cvpA, MVIS_3044, seqA, MVIS_3378, nlpI, syd, fkpA-2, slyX, rraB, metJ, MVIS_4319
Mostly uncharacterized, incl. Cytokinetic process, and Ribbon-helix-helix: yihI, MVIS_0087, mutH, MVIS_0577, lptE, MVIS_0708, MVIS_0709, MVIS_0710, MVIS_0842, zipA, MVIS_1281, pspC, pspB, MVIS_1559, MVIS_1560, MVIS_1636, MVIS_1637, ndpA, MVIS_1918, proQ, MVIS_2143, zapC, fadR, cvpA, MVIS_3044, seqA, MVIS_3378, nlpI, syd, rraB, metJ, MVIS_4319
Mixed, incl. Cytokinetic process, and Ribbon-helix-helix: yihI, MVIS_0087, mutH, MVIS_0577, lptE, MVIS_0842, zipA, MVIS_1281, MVIS_1636, MVIS_1637, ndpA, proQ, MVIS_2143, zapC, fadR, cvpA, MVIS_3044, seqA, MVIS_3378, nlpI, syd, rraB, metJ, MVIS_4319
Mixed, incl. Ribbon-helix-helix, and Single-stranded RNA binding: yihI, MVIS_0087, mutH, MVIS_0577, lptE, MVIS_1281, MVIS_1636, MVIS_1637, ndpA, proQ, zapC, fadR, seqA, syd, rraB, metJ, MVIS_4319
Mixed, incl. Ribbon-helix-helix, and Regulation of cellular component organization: mutH, MVIS_0577, lptE, MVIS_1281, proQ, zapC, seqA, syd, rraB, metJ, MVIS_4319
Ribbon-helix-helix, and Lipopolysaccharide binding: mutH, MVIS_0577, lptE, seqA, metJ
Cytokinetic process, and Toxin metabolic process: MVIS_0842, zipA, cvpA, MVIS_3044, MVIS_3378
Mixed, incl. Protein of unknown function, DUF, and Response to virus: pspC, pspB, MVIS_1559, MVIS_1560, MVIS_1918
Mixed, incl. Porin, Gram-negative type, and Methanol metabolic process: cya, zapB, MVIS_3542, MVIS_4078, cpdA, MVIS_4421, MVIS_4422
Mixed, incl. Membrane assembly, and Tetratricopeptide-like helical domain superfamily: hemY, hemX, orn, cca, MVIS_0662, rlmN, MVIS_0667, MVIS_0668, hisS, MVIS_0671, bamB, MVIS_1213, MVIS_1788, lapB, lapA, lpxH, MVIS_3528, gcvR, smpA, imp, surA, lolB, bamD, MVIS_4092, sspB, sspA, smg, MVIS_4362
Membrane assembly, and tRNA (adenine) methyltransferase activity: rlmN, MVIS_0667, MVIS_0668, hisS, MVIS_0671, bamB, MVIS_1213, MVIS_1788, MVIS_3528, smpA, imp, surA, bamD
Membrane assembly: bamB, MVIS_1213, MVIS_1788, MVIS_3528, smpA, imp, surA, bamD
Mixed, incl. tRNA (adenine) methyltransferase activity, and Anticodon-binding: rlmN, MVIS_0667, MVIS_0668, hisS, MVIS_0671
Mostly uncharacterized, incl. Oligoribonuclease, and Poly A polymerase head domain: hemY, hemX, orn, cca, lapB, lapA, lpxH, lolB, MVIS_4092, sspB, sspA
Mixed, incl. Poly A polymerase head domain, and Lipoprotein localisation LolA/LolB/LppX: hemY, hemX, cca, lolB, MVIS_4092
